Organism: Mariprofundus ferrooxydans PV-1. Proteins placed by automatic annotation (unreviewed entries).

Sub-pathway: (S)-dihydroorotate from bicarbonate
Step 1 of 3: carbamoyl-phosphate synthase (glutamine-hydrolyzing) (EC 6.3.5.5); glutaminase (EC 3.5.1.2). Genes: carA (SPV1_05894, Q0EYC3)
  hydrogencarbonate + L-glutamine + 2 ATP + H2O = carbamoyl phosphate + L-glutamate + 2 ADP + phosphate + 2 H(+) [RHEA:18633]
  L-glutamine + H2O = L-glutamate + NH4(+) [RHEA:15889]
Step 1 of 3: carbamoyl-phosphate synthase (glutamine-hydrolyzing) (EC 6.3.5.5); carbamoyl-phosphate synthase (ammonia) (EC 6.3.4.16). Genes: carB (SPV1_03318, Q0EXL3)
  hydrogencarbonate + L-glutamine + 2 ATP + H2O = carbamoyl phosphate + L-glutamate + 2 ADP + phosphate + 2 H(+) [RHEA:18633]
  hydrogencarbonate + NH4(+) + 2 ATP = carbamoyl phosphate + 2 ADP + phosphate + 2 H(+) [RHEA:18029]
Step 2 of 3: aspartate carbamoyltransferase (EC 2.1.3.2). Genes: pyrB (SPV1_09999, Q0EX01)
  carbamoyl phosphate + L-aspartate = N-carbamoyl-L-aspartate + phosphate + H(+) [RHEA:20013]
Step 3 of 3: dihydroorotase (EC 3.5.2.3). Genes: pyrC (SPV1_10004, Q0EX00)
  (S)-dihydroorotate + H2O = N-carbamoyl-L-aspartate + H(+) [RHEA:24296]

Sub-pathway: UMP from orotate
Step 1 of 2: orotate phosphoribosyltransferase (EC 2.4.2.10). Genes: pyrE (SPV1_05417, Q0EY52)
  orotidine 5'-phosphate + diphosphate = orotate + 5-phospho-alpha-D-ribose 1-diphosphate [RHEA:10380]
Step 2 of 2: orotidine-5'-phosphate decarboxylase (EC 4.1.1.23). Genes: pyrF (SPV1_08616, Q0EYU0)
  orotidine 5'-phosphate + H(+) = UMP + CO2 [RHEA:11596]

Not placed at a step:
Member. Genes: pyrD (SPV1_08036, Q0EXB9)
  (S)-dihydroorotate + A = orotate + AH2 [RHEA:18073]

Pathway: UMP biosynthesis via de novo pathway (pyrimidine metabolism) in Mariprofundus ferrooxydans PV-1.
